Pathway: ABC transporters - Roseovarius indicus
KEGG pathway rid02010
Organism: Roseovarius indicus (Prokaryotes > Bacteria > Alphaproteobacteria > Roseovarius)
The steps and any description are KEGG's general ones. This genome's genes are matched to them by orthology.
Class: Environmental Information Processing > Membrane transport

Interactions and regulation (reference wiring, genes placed by orthology):
Orthophosphate is linked to the complex of pstB_1/pstB_2 + pstA + pstC + oprF_5/pstS (relation type not given).
Tungstate is linked to the complex of yxeO + cysW_2 + RIdsm_00737 [tupA] (relation type not given).
Orthophosphoric monoester is linked to the complex of phnC_1 group (phnC_1, phnC_3, phnC_4, phnC_2) + phnE_1 group (phnE_1, phnE_2, phnE_4, phnE_5, phnE_3) + phnD_1 group (phnD_1, phnD_2, phnD_3, RIdsm_00888 [phnD]) (relation type not given).
Capsular polysaccharide is linked to the complex of kpsM_1 + kpsT_2/kpsT_1 + RIdsm_05158 [kpsE]/RIdsm_00404 [kpsE] (relation type not given).
Spermidine/Putrescine is linked to the complex of potA_3 group (potA_3, potA_14, potA_13, potA_11, potA_17, potA_2, potA_16) + potB_1 group (potB_1, potB_2, potB_8, potH_6, potB_6, potH_8, potB_9) + ydcV_12 group (ydcV_12, RIdsm_00652 [potC], RIdsm_00659 [potC], RIdsm_02146 [potC], RIdsm_01579 [potC], RIdsm_04240 [potC], RIdsm_04420 [potC]) + potD_11 group (potD_11, potD_1, potD_2, potF_2, potD_9, potD_7, potF_3) (relation type not given).
Thiamine is linked to the complex of thiQ_1 + cysW_1 + thiB (relation type not given).
Fe3+ is linked to the complex of fbpC + phnU + futA1 (relation type not given).
Molybdate is linked to the complex of thiQ_2 + modB_1 + modA_1/modA_2 (relation type not given).
L-Amino acid is linked to the complex of glnQ_2 + yhdY + glnM + aapJ (relation type not given).
Lipoprotein is linked to the complex of lolD + lolC (relation type not given).
Putrescine is linked to the complex of RIdsm_05133 [potI] + potA_19 + potF_4 + potH_9 (relation type not given).
Lipopolysaccharide is linked to the complex of lptB_15 + lptG + lptF (relation type not given).
Heme is linked to the complex of ccmA + ccmB + ccmC (relation type not given).
Maltose/Maltodextrin is linked to malK/sugC_3 (relation type not given).
Betaine/Choline/L-Proline is linked to the complex of opuAA_4 group (opuAA_4, opuAA_1, proV, gbuA, opuAA_2, opuAA_3) + opuAB_4 group (opuAB_4, opuAB_1, opuAB_5, opuAB_2, opuAB_3, proW) + opuAC_1 group (opuAC_1, opuAC_2, proX, RIdsm_00106 [proX], RIdsm_01040 [proX], RIdsm_01081 [proX]) (relation type not given).
Galactose oligosaccharide/Cyclomaltodextrin/Maltodextrin is linked to malK/sugC_3 (relation type not given).
L-Valine/L-Leucine/L-Isoleucine is linked to the complex of livF_17 group (livF_17, livF_10, livF_7, livF_11, livF_15, livF_8, livF_13, livF_14, livF_16, livF_4, livF_12, livF_5, livF_1, livF_6, livF_9, livF_18, livF_19) + lptB_5 group (lptB_5, lptB_16, lptB_4, lptB_1, lptB_8, lptB_17, lptB_18, lptB_9, lptB_6, lptB_10, cysA_1, lptB_7, lptB_12, lptB_13, lptB_14, lptB_3, lptB_11) + RIdsm_01593 [livM] group (RIdsm_01593 [livM], RIdsm_02153 [livM], RIdsm_01475 [livM], RIdsm_02857 [livM], RIdsm_04920 [livM], RIdsm_00964 [livM], RIdsm_04281 [livM], RIdsm_04309 [livM], RIdsm_05007 [livM], RIdsm_01174 [livM], RIdsm_00618 [livM], RIdsm_02016 [livM], RIdsm_05564 [livM], RIdsm_05583 [livM]) + livH_5 group (livH_5, livH_1, livH_6, livH_9, livH_18, livH_19, livH_17, livH_10, livH_7, livH_11, livH_15, livH_8, livH_13, livH_14, livH_16, livH_12, livH_4) + braC_2 group (braC_2, braC_1, braC_3, livK, braC_8, braC_7, braC_4, livJ_2, braC_5, livJ_1, livJ_3, amiC_4, amiC_1, braC_6, RIdsm_05561 [livK], RIdsm_05562 [livK], RIdsm_04921 [livK], RIdsm_02097 [livK], RIdsm_03701 [livK]) (relation type not given).
Melibiose/Raffinose/Isomaltotriose is linked to malK/sugC_3 (relation type not given).
Mannitol/D-Sorbitol is linked to malK/sugC_3 (relation type not given).
Urea is linked to the complex of livF_3/livF_2 + tcyN_1/lptB_2 + RIdsm_00875 [urtC]/RIdsm_00696 [urtC] + livH_2/livH_3 + amiC_2/amiC_3 (relation type not given).
Sucrose/Maltose/alpha,alpha-Trehalose is linked to malK/sugC_3 (relation type not given).
Cellobiose is linked to malK/sugC_3 (relation type not given).
alpha-1,5-L-Arabinobiose/alpha-1,5-L-Arabinotriose/alpha-1,5-L-Arabinotetraose is linked to malK/sugC_3 (relation type not given).
Chitobiose is linked to malK/sugC_3 (relation type not given).
Phospholipid is linked to the complex of tcyN_2 + mlaE + RIdsm_00394 [mlaC] + mlaD (relation type not given).
Coelichelin/Fe-enterobactin is linked to the complex of yfiY + fepD + yusV_1 + yfhA_1 (relation type not given).
D-Glucose/D-Mannose is linked to malK/sugC_3 (relation type not given).
Adenosine/Inosine/Uridine is linked to the complex of tmpC/RIdsm_02122 [bmpA] + RIdsm_02123 [nupC]/RIdsm_04888 [nupC] + mglA_2/rbsA_2 + RIdsm_02124 [nupB]/RIdsm_04886 [nupB] (relation type not given).
Zinc cation is linked to the complex of znuC + znuB + zinT/znuA (relation type not given).
Zinc cation/Manganese/Fe2+ is linked to the complex of adcC + mntB_1 + mntB_2 + troA (relation type not given).
AI-2/D-Ribose/D-Xylose is linked to the complex of rbsA_1/mglA_1/xylG + rbsC_2 group (rbsC_2, rbsC_3, yjfF, rbsC_5, rbsC_1, rbsC_4) + rbsB_1/rbsB_2/ytfQ (relation type not given).
Biotin is linked to bioY_2/bioY_1 (relation type not given).
Biotin is linked to bioY_2/bioY_1 (relation type not given).
sn-Glycerol 3-phosphate is linked to the complex of ugpC + lacG + ugpA_2 + ugpB (relation type not given).
Glycerol is linked to the complex of sugC_1 + sugB_2 + ugpA_1 + RIdsm_00707 [glpV] + sugC_2 (relation type not given).

Genes:
RIdsm_00737: PBP superfamily domain protein [K05772]
cysW_2 (RIdsm_00735): Sulfate transport system permease protein CysW [K05773]
yxeO (RIdsm_00736): putative amino-acid import ATP-binding protein YxeO [K06857; EC 7.3.2.6]
modA_1 (RIdsm_00286): Molybdate-binding periplasmic protein precursor [K02020]
modA_2 (RIdsm_02874): Molybdate-binding periplasmic protein precursor [K02020]
modB_1 (RIdsm_00287): Molybdenum transport system permease protein ModB [K02018]
thiQ_2 (RIdsm_00288): Thiamine import ATP-binding protein ThiQ [K02017; EC 7.3.2.5]
futA1 (RIdsm_03805): Iron uptake protein A1 precursor [K02012]
phnU (RIdsm_02093): Putative 2-aminoethylphosphonate transport system permease protein PhnU [K02011]
fbpC (RIdsm_02242): Fe(3+) ions import ATP-binding protein FbpC [K02010; EC 7.2.2.7]
thiB (RIdsm_00040): Thiamine-binding periplasmic protein precursor [K02064]
cysW_1 (RIdsm_00039): Sulfate transport system permease protein CysW [K02063]
thiQ_1 (RIdsm_00038): Thiamine import ATP-binding protein ThiQ [K02062; EC 7.6.2.15]
potD_11 (RIdsm_04421): Spermidine/putrescine-binding periplasmic protein precursor [K11069]
potD_1 (RIdsm_00650): Spermidine/putrescine-binding periplasmic protein precursor [K11069]
potD_2 (RIdsm_00661): Spermidine/putrescine-binding periplasmic protein precursor [K11069]
potF_2 (RIdsm_02755): Putrescine-binding periplasmic protein precursor [K11069]
potD_9 (RIdsm_02143): Spermidine/putrescine-binding periplasmic protein precursor [K11069]
potD_7 (RIdsm_01582): Spermidine/putrescine-binding periplasmic protein precursor [K11069]
potF_3 (RIdsm_04238): Putrescine-binding periplasmic protein precursor [K11069]
RIdsm_00652: Inner membrane ABC-transporter permease protein [K11070]
RIdsm_00659: Inner membrane ABC transporter permease protein [K11070]
ydcV_12 (RIdsm_02752): Inner membrane ABC transporter permease protein YdcV [K11070]
RIdsm_02146: Inner membrane ABC transporter permease protein [K11070]
RIdsm_01579: Inner membrane ABC transporter permease protein [K11070]
RIdsm_04240: Inner membrane ABC transporter permease protein [K11070]
RIdsm_04420: Inner membrane ABC transporter permease protein [K11070]
potB_1 (RIdsm_00651): Spermidine/putrescine transport system permease protein PotB [K11071]
potB_2 (RIdsm_00658): Spermidine/putrescine transport system permease protein PotB [K11071]
potB_8 (RIdsm_02753): Spermidine/putrescine transport system permease protein PotB [K11071]
potH_6 (RIdsm_02145): Putrescine transport system permease protein PotH [K11071]
potB_6 (RIdsm_01580): Spermidine/putrescine transport system permease protein PotB [K11071]
potH_8 (RIdsm_04239): Putrescine transport system permease protein PotH [K11071]
potB_9 (RIdsm_04419): Spermidine/putrescine transport system permease protein PotB [K11071]
potA_3 (RIdsm_00660): Spermidine/putrescine import ATP-binding protein PotA [K11072; EC 7.6.2.11]
potA_14 (RIdsm_02754): Spermidine/putrescine import ATP-binding protein PotA [K11072; EC 7.6.2.11]
potA_13 (RIdsm_02144): Spermidine/putrescine import ATP-binding protein PotA [K11072; EC 7.6.2.11]
potA_11 (RIdsm_01581): Spermidine/putrescine import ATP-binding protein PotA [K11072; EC 7.6.2.11]
potA_17 (RIdsm_04418): Spermidine/putrescine import ATP-binding protein PotA [K11072; EC 7.6.2.11]
potA_2 (RIdsm_00653): Spermidine/putrescine import ATP-binding protein PotA [K11072; EC 7.6.2.11]
potA_16 (RIdsm_04241): Spermidine/putrescine import ATP-binding protein PotA [K11072; EC 7.6.2.11]
potF_4 (RIdsm_05129): Putrescine-binding periplasmic protein precursor [K11073]
RIdsm_05133: Inner membrane ABC transporter permease protein [K11074]
potH_9 (RIdsm_05131): Putrescine transport system permease protein PotH [K11075]
potA_19 (RIdsm_05130): Spermidine/putrescine import ATP-binding protein PotA [K11076; EC 7.6.2.16]
opuAC_1 (RIdsm_03202): Glycine betaine-binding protein OpuAC precursor [K02002]
RIdsm_00106: proline/glycine betaine ABC-transporter periplasmic component [K02002]
opuAC_2 (RIdsm_04319): Glycine betaine-binding protein OpuAC precursor [K02002]
RIdsm_01040: glycine betaine transporter periplasmic subunit [K02002]
RIdsm_01081: glycine betaine transporter periplasmic subunit [K02002]
proX (RIdsm_03118): Glycine betaine-binding periplasmic protein precursor [K02002]
opuAB_4 (RIdsm_03200): Glycine betaine transport system permease protein OpuAB [K02001]
opuAB_1 (RIdsm_00108): Glycine betaine transport system permease protein OpuAB [K02001]
opuAB_5 (RIdsm_04317): Glycine betaine transport system permease protein OpuAB [K02001]
opuAB_2 (RIdsm_01041): Glycine betaine transport system permease protein OpuAB [K02001]
opuAB_3 (RIdsm_01083): Glycine betaine transport system permease protein OpuAB [K02001]
proW (RIdsm_03120): Glycine betaine/L-proline transport system permease protein ProW [K02001]
opuAA_4 (RIdsm_03201): Glycine betaine transport ATP-binding protein OpuAA [K02000; EC 7.6.2.9]
opuAA_1 (RIdsm_00107): Glycine betaine transport ATP-binding protein OpuAA [K02000; EC 7.6.2.9]
proV (RIdsm_04318): Glycine betaine/L-proline transport ATP-binding protein ProV [K02000; EC 7.6.2.9]
gbuA (RIdsm_01042): Glycine betaine/carnitine transport ATP-binding protein GbuA [K02000; EC 7.6.2.9]
opuAA_2 (RIdsm_01082): Glycine betaine transport ATP-binding protein OpuAA [K02000; EC 7.6.2.9]
opuAA_3 (RIdsm_03119): Glycine betaine transport ATP-binding protein OpuAA [K02000; EC 7.6.2.9]
malK (RIdsm_04409): Maltose/maltodextrin import ATP-binding protein MalK [K10112; EC 7.5.2.-]
sugC_3 (RIdsm_04410): Trehalose import ATP-binding protein SugC [K10112; EC 7.5.2.-]
RIdsm_00394: ABC-transporter periplasmic binding protein MlaC [K07323]
mlaD (RIdsm_03724): putative phospholipid ABC transporter-binding protein MlaD [K02067]
mlaE (RIdsm_02404): putative phospholipid ABC transporter permease protein MlaE [K02066]
tcyN_2 (RIdsm_02403): L-cystine import ATP-binding protein TcyN [K02065]
RIdsm_02122: Purine-binding protein precursor [K07335]
tmpC (RIdsm_04884): Purine nucleoside receptor A [K07335]
RIdsm_02124: ABC-type uncharacterized transport system, permease component [K23535]
RIdsm_04886: ABC-type uncharacterized transport system, permease component [K23535]
RIdsm_02123: urea ABC transporter permease protein UrtB [K23536]
RIdsm_04888: L-arabinose transporter permease protein [K23536]
mglA_2 (RIdsm_02125): Galactose/methyl galactoside import ATP-binding protein MglA [K23537]
rbsA_2 (RIdsm_04885): Ribose import ATP-binding protein RbsA [K23537]
rbsB_1 (RIdsm_01311): D-ribose-binding periplasmic protein precursor [K10439]
rbsB_2 (RIdsm_01521): D-ribose-binding periplasmic protein precursor [K10439]
ytfQ (RIdsm_03586): ABC transporter periplasmic-binding protein YtfQ precursor [K10439]
rbsC_2 (RIdsm_01310): Ribose transport system permease protein RbsC [K10440]
rbsC_3 (RIdsm_01523): Ribose transport system permease protein RbsC [K10440]
yjfF (RIdsm_03581): Inner membrane ABC transporter permease protein YjfF [K10440]
rbsC_5 (RIdsm_03582): Ribose transport system permease protein RbsC [K10440]
rbsC_1 (RIdsm_01309): Ribose transport system permease protein RbsC [K10440]
rbsC_4 (RIdsm_01524): Ribose transport system permease protein RbsC [K10440]
rbsA_1 (RIdsm_01312): Ribose import ATP-binding protein RbsA [K10441; EC 7.5.2.7]
mglA_1 (RIdsm_01522): Galactose/methyl galactoside import ATP-binding protein MglA [K10441; EC 7.5.2.7]
xylG (RIdsm_03585): Xylose import ATP-binding protein XylG [K10441; EC 7.5.2.7]
RIdsm_00707: Bacterial extracellular solute-binding protein [K17321]
ugpA_1 (RIdsm_00703): sn-glycerol-3-phosphate transport system permease protein UgpA [K17322]
sugB_2 (RIdsm_00704): Trehalose transport system permease protein SugB [K17323]
sugC_1 (RIdsm_00701): Trehalose import ATP-binding protein SugC [K17324]
sugC_2 (RIdsm_00702): Trehalose import ATP-binding protein SugC [K17325]
ugpB (RIdsm_04230): sn-glycerol-3-phosphate-binding periplasmic protein UgpB precursor [K05813]
ugpA_2 (RIdsm_04231): sn-glycerol-3-phosphate transport system permease protein UgpA [K05814]
lacG (RIdsm_04232): Lactose transport system permease protein LacG [K05815]
ugpC (RIdsm_04233): sn-glycerol-3-phosphate import ATP-binding protein UgpC [K05816; EC 7.6.2.10]
oprF_5 (RIdsm_05184): Outer membrane porin F precursor [K02040]
pstS (RIdsm_02681): Phosphate-binding protein PstS precursor [K02040]
pstC (RIdsm_02682): Phosphate transport system permease protein PstC [K02037]
pstA (RIdsm_02683): Phosphate transport system permease protein PstA [K02038]
pstB_1 (RIdsm_02684): Phosphate import ATP-binding protein PstB [K02036; EC 7.3.2.1]
pstB_2 (RIdsm_05077): Phosphate import ATP-binding protein PstB [K02036; EC 7.3.2.1]
phnD_1 (RIdsm_00544): Phosphate-import protein PhnD precursor [K02044]
phnD_2 (RIdsm_05790): Phosphate-import protein PhnD precursor [K02044]
phnD_3 (RIdsm_05893): Phosphate-import protein PhnD precursor [K02044]
RIdsm_00888: alkanesulfonate transporter substrate-binding subunit [K02044]
phnE_1 (RIdsm_00545): Phosphate-import permease protein PhnE [K02042]
phnE_2 (RIdsm_00546): Phosphate-import permease protein PhnE [K02042]
phnE_4 (RIdsm_05792): Phosphate-import permease protein PhnE [K02042]
phnE_5 (RIdsm_05892): Phosphate-import permease protein PhnE [K02042]
phnE_3 (RIdsm_00886): Phosphate-import permease protein PhnE [K02042]
phnC_1 (RIdsm_00543): Phosphate-import ATP-binding protein PhnC [K02041; EC 7.3.2.2]
phnC_3 (RIdsm_05791): Phosphate-import ATP-binding protein PhnC [K02041; EC 7.3.2.2]
phnC_4 (RIdsm_05894): Phosphate-import ATP-binding protein PhnC [K02041; EC 7.3.2.2]
phnC_2 (RIdsm_00887): Phosphate-import ATP-binding protein PhnC [K02041; EC 7.3.2.2]
aapJ (RIdsm_04979): General L-amino acid-binding periplasmic protein AapJ precursor [K09969]
glnM (RIdsm_04978): putative glutamine ABC transporter permease protein GlnM [K09970]
yhdY (RIdsm_04977): Inner membrane amino-acid ABC transporter permease protein YhdY [K09971]
glnQ_2 (RIdsm_04976): Glutamine transport ATP-binding protein GlnQ [K09972; EC 7.4.2.1]
braC_2 (RIdsm_01172): Leucine-, isoleucine-, valine-, threonine-, and alanine-binding protein precursor [K01999]
braC_1 (RIdsm_00620): Leucine-, isoleucine-, valine-, threonine-, and alanine-binding protein precursor [K01999]
braC_3 (RIdsm_01341): Leucine-, isoleucine-, valine-, threonine-, and alanine-binding protein precursor [K01999]
livK (RIdsm_02018): Leucine-specific-binding protein precursor [K01999]
RIdsm_05561: urea ABC transporter substrate-binding protein [K01999]
RIdsm_05562: urea ABC transporter substrate-binding protein [K01999]
braC_8 (RIdsm_05581): Leucine-, isoleucine-, valine-, threonine-, and alanine-binding protein precursor [K01999]
braC_7 (RIdsm_05488): Leucine-, isoleucine-, valine-, threonine-, and alanine-binding protein precursor [K01999]
braC_4 (RIdsm_02151): Leucine-, isoleucine-, valine-, threonine-, and alanine-binding protein precursor [K01999]
livJ_2 (RIdsm_01471): Leu/Ile/Val/Thr-binding protein precursor [K01999]
braC_5 (RIdsm_02850): Leucine-, isoleucine-, valine-, threonine-, and alanine-binding protein precursor [K01999]
RIdsm_04921: hypothetical protein [K01999]
livJ_1 (RIdsm_00962): Leu/Ile/Val-binding protein precursor [K01999]
livJ_3 (RIdsm_01596): Leu/Ile/Val/Thr-binding protein precursor [K01999]
amiC_4 (RIdsm_04286): Aliphatic amidase expression-regulating protein [K01999]
amiC_1 (RIdsm_00317): Aliphatic amidase expression-regulating protein [K01999]
RIdsm_02097: hypothetical protein [K01999]
braC_6 (RIdsm_04311): Leucine-, isoleucine-, valine-, threonine-, and alanine-binding protein precursor [K01999]
RIdsm_03701: urea ABC transporter substrate binding protein [K01999]
livH_5 (RIdsm_01173): LIV-I protein H [K01997]
livH_1 (RIdsm_00619): LIV-I protein H [K01997]
livH_6 (RIdsm_01342): LIV-I protein H [K01997]
livH_9 (RIdsm_02017): LIV-I protein H [K01997]
livH_18 (RIdsm_05565): LIV-I protein H [K01997]
livH_19 (RIdsm_05582): LIV-I protein H [K01997]
livH_17 (RIdsm_05489): LIV-I protein H [K01997]
livH_10 (RIdsm_02152): LIV-I protein H [K01997]
livH_7 (RIdsm_01474): LIV-I protein H [K01997]
livH_11 (RIdsm_02856): LIV-I protein H [K01997]
livH_15 (RIdsm_04917): LIV-I protein H [K01997]
livH_8 (RIdsm_01592): LIV-I protein H [K01997]
livH_13 (RIdsm_04282): LIV-I protein H [K01997]
livH_14 (RIdsm_04310): LIV-I protein H [K01997]
livH_16 (RIdsm_05008): LIV-I protein H [K01997]
livH_12 (RIdsm_03702): LIV-I protein H [K01997]
livH_4 (RIdsm_00963): LIV-I protein H [K01997]
lptB_5 (RIdsm_01343): Lipopolysaccharide export system ATP-binding protein LptB [K01995]
lptB_16 (RIdsm_05490): Lipopolysaccharide export system ATP-binding protein LptB [K01995]
RIdsm_01593: leucine/isoleucine/valine transporter permease subunit [K01998]
RIdsm_02153: leucine/isoleucine/valine transporter permease subunit [K01998]
RIdsm_01475: leucine/isoleucine/valine transporter permease subunit [K01998]
RIdsm_02857: leucine/isoleucine/valine transporter permease subunit [K01998]
RIdsm_04920: leucine/isoleucine/valine transporter permease subunit [K01998]
RIdsm_00964: leucine/isoleucine/valine transporter permease subunit [K01998]
RIdsm_04281: leucine/isoleucine/valine transporter permease subunit [K01998]
RIdsm_04309: leucine/isoleucine/valine transporter permease subunit [K01998]
RIdsm_05007: leucine/isoleucine/valine transporter permease subunit [K01998]
RIdsm_01174: leucine/isoleucine/valine transporter permease subunit [K01998]
RIdsm_00618: leucine/isoleucine/valine transporter permease subunit [K01998]
RIdsm_02016: leucine/isoleucine/valine transporter permease subunit [K01998]
RIdsm_05564: leucine/isoleucine/valine transporter permease subunit [K01998]
RIdsm_05583: leucine/isoleucine/valine transporter permease subunit [K01998]
lptB_4 (RIdsm_01175): Lipopolysaccharide export system ATP-binding protein LptB [K01995]
lptB_1 (RIdsm_00617): Lipopolysaccharide export system ATP-binding protein LptB [K01995]
lptB_8 (RIdsm_02015): Lipopolysaccharide export system ATP-binding protein LptB [K01995]
lptB_17 (RIdsm_05567): Lipopolysaccharide export system ATP-binding protein LptB [K01995]
lptB_18 (RIdsm_05584): Lipopolysaccharide export system ATP-binding protein LptB [K01995]
lptB_9 (RIdsm_02154): Lipopolysaccharide export system ATP-binding protein LptB [K01995]
lptB_6 (RIdsm_01472): Lipopolysaccharide export system ATP-binding protein LptB [K01995]
lptB_10 (RIdsm_02851): Lipopolysaccharide export system ATP-binding protein LptB [K01995]
cysA_1 (RIdsm_04916): Sulfate/thiosulfate import ATP-binding protein CysA [K01995]
lptB_7 (RIdsm_01594): Lipopolysaccharide export system ATP-binding protein LptB [K01995]
lptB_12 (RIdsm_04280): Lipopolysaccharide export system ATP-binding protein LptB [K01995]
lptB_13 (RIdsm_04308): Lipopolysaccharide export system ATP-binding protein LptB [K01995]
lptB_14 (RIdsm_05006): Lipopolysaccharide export system ATP-binding protein LptB [K01995]
lptB_3 (RIdsm_00965): Lipopolysaccharide export system ATP-binding protein LptB [K01995]
lptB_11 (RIdsm_03704): Lipopolysaccharide export system ATP-binding protein LptB [K01995]
livF_17 (RIdsm_05492): LIV-I protein F [K01996]
livF_10 (RIdsm_02155): LIV-I protein F [K01996]
livF_7 (RIdsm_01473): LIV-I protein F [K01996]
livF_11 (RIdsm_02853): LIV-I protein F [K01996]
livF_15 (RIdsm_04922): LIV-I protein F [K01996]
livF_8 (RIdsm_01595): LIV-I protein F [K01996]
livF_13 (RIdsm_04279): LIV-I protein F [K01996]
livF_14 (RIdsm_04307): LIV-I protein F [K01996]
livF_16 (RIdsm_05005): LIV-I protein F [K01996]
livF_4 (RIdsm_00966): LIV-I protein F [K01996]
livF_12 (RIdsm_03705): LIV-I protein F [K01996]
livF_5 (RIdsm_01176): LIV-I protein F [K01996]
livF_1 (RIdsm_00616): LIV-I protein F [K01996]
livF_6 (RIdsm_01344): LIV-I protein F [K01996]
livF_9 (RIdsm_02014): LIV-I protein F [K01996]
livF_18 (RIdsm_05563): LIV-I protein F [K01996]
livF_19 (RIdsm_05585): LIV-I protein F [K01996]
amiC_2 (RIdsm_00694): Aliphatic amidase expression-regulating protein [K11959]
amiC_3 (RIdsm_00873): Aliphatic amidase expression-regulating protein [K11959]
livH_2 (RIdsm_00695): LIV-I protein H [K11960]
livH_3 (RIdsm_00874): LIV-I protein H [K11960]
RIdsm_00875: leucine/isoleucine/valine transporter permease subunit [K11961]
RIdsm_00696: leucine/isoleucine/valine transporter permease subunit [K11961]
tcyN_1 (RIdsm_00697): L-cystine import ATP-binding protein TcyN [K11962]
lptB_2 (RIdsm_00876): Lipopolysaccharide export system ATP-binding protein LptB [K11962]
livF_3 (RIdsm_00877): LIV-I protein F [K11963]
livF_2 (RIdsm_00698): LIV-I protein F [K11963]
oppA (RIdsm_00154): Periplasmic oligopeptide-binding protein precursor [K13893]
RIdsm_00155: Inner membrane ABC-transporter permease protein [K13894]
RIdsm_00156: Inner membrane ABC-transporter permease protein [K13895]
gsiA_1 (RIdsm_00158): Glutathione import ATP-binding protein GsiA [K13896]
yfiY (RIdsm_03589): putative siderophore-binding lipoprotein YfiY precursor [K25286]
fepD (RIdsm_03590): Ferric enterobactin transport system permease protein FepD [K23186]
yfhA_1 (RIdsm_03591): putative siderophore transport system permease protein YfhA [K23187]
yusV_1 (RIdsm_03592): putative siderophore transport system ATP-binding protein YusV [K23188; EC 7.2.2.17, 7.2.2.-]
zinT (RIdsm_03836): Cadmium-induced protein ZinT [K09815]
znuA (RIdsm_00894): High-affinity zinc uptake system protein ZnuA precursor [K09815]
znuB (RIdsm_00891): High-affinity zinc uptake system membrane protein ZnuB [K09816]
znuC (RIdsm_00892): Zinc import ATP-binding protein ZnuC [K09817; EC 7.2.2.20]
troA (RIdsm_00388): Tromp-1 [K11707]
mntB_2 (RIdsm_00386): Manganese transport system membrane protein MntB [K11708]
mntB_1 (RIdsm_00385): Manganese transport system membrane protein MntB [K11709]
adcC (RIdsm_00387): putative zinc transport system ATP-binding protein AdcC [K11710; EC 7.2.2.5]
bioY_2 (RIdsm_05446): Biotin ECF transporter S component BioY [K03523]
bioY_1 (RIdsm_02396): Biotin ECF transporter S component BioY [K03523]
RIdsm_05158: Vi polysaccharide export inner membrane protein VexD [K10107]
RIdsm_00404: Vi polysaccharide export inner membrane protein VexD [K10107]
kpsM_1 (RIdsm_05157): Polysialic acid transport protein KpsM [K09688]
kpsT_2 (RIdsm_05159): Polysialic acid transport ATP-binding protein KpsT [K09689; EC 7.6.2.12]
kpsT_1 (RIdsm_00405): Polysialic acid transport ATP-binding protein KpsT [K09689; EC 7.6.2.12]
lolC (RIdsm_03389): Lipoprotein-releasing system transmembrane protein LolC [K09808]
lolD (RIdsm_03388): Lipoprotein-releasing system ATP-binding protein LolD [K09810; EC 7.6.2.-]
ccmC (RIdsm_02239): Cytochrome c-type biogenesis protein CcmC [K02195]
ccmB (RIdsm_02238): Cytochrome c-type biogenesis protein CcmB [K02194]
ccmA (RIdsm_02237): Cytochrome c biogenesis ATP-binding export protein CcmA [K02193; EC 7.6.2.5]
lptF (RIdsm_03131): Lipopolysaccharide export system permease protein LptF [K07091]
lptG (RIdsm_03132): Lipopolysaccharide export system permease protein LptG [K11720]
lptB_15 (RIdsm_05164): Lipopolysaccharide export system ATP-binding protein LptB [K06861; EC 7.5.2.5]
RIdsm_04557: FtsX-like permease family protein [K09811]
ftsE (RIdsm_04558): Cell division ATP-binding protein FtsE [K09812]
RIdsm_02219: Putative multidrug export ATP-binding/permease protein [K24821]
RIdsm_05211: Putative multidrug export ATP-binding/permease protein [K18893]
apxIB (RIdsm_00682): RTX-I toxin determinant B [K12541]
prsD (RIdsm_00396): Type I secretion system ATP-binding protein PrsD [K12536]
RIdsm_01261: hypothetical protein [K02471]
